# Acarbose and validamycin biosynthesis - Limnospira fusiformis
KEGG pathway lfs00525
Organism: Limnospira fusiformis (Prokaryotes > Bacteria > Cyanobacteriota > Limnospira)
Projected from a reference pathway through KEGG orthologs, so not all of it need apply to this organism.
Class: Metabolism > Biosynthesis of other secondary metabolites

Reactions
* D-Glucose 1-phosphate => dTDP-glucose. dTTP + D-Glucose 1-phosphate <=> Diphosphate + dTDP-glucose (R02328, EC 2.7.7.24). Catalysed by glucose-1-phosphate thymidylyltransferase: HFV01_17460.
* dTDP-glucose => dTDP-4-oxo-6-deoxy-D-glucose. dTDP-glucose <=> dTDP-4-oxo-6-deoxy-D-glucose + H2O (R06513, EC 4.2.1.46). Catalysed by dTDP-glucose 4,6-dehydratase: rfbB (HFV01_10120).

Compounds on the reference map, across all species
D-Glucose 1-phosphate; dTDP-glucose; dTDP-4-amino-4,6-dideoxy-D-glucose; Acarbose; dTDP-4-oxo-6-deoxy-D-glucose; Validamycin A; 2-epi-5-epi-Valiolone; 2-epi-5-epi-Valiolone 7-phosphate; 5-epi-Valiolone 7-phosphate; 5-epi-Valiolone; 2-Keto-5-epi-valiolone; Valienone; Valienone 7-phosphate; Salbostatin; Cetoniacytone A; Validoxylamine A; alpha-D-Sedoheptulopyranose 7-phosphate; Acarbose 7IV-phosphate; 5-epi-Valiolol 7-phosphate; 1-epi-Valienol 7-phosphate; 1,7-Diphospho-1-epi-valienol; NDP-1-epi-valienol 7-phosphate; dTDP-acarviose-7-phosphate; 1-epi-Valienol 1-phosphate; NDP-1-epi-valienol; Salbostatin 6'-phosphate; Validamine 7-phosphate; Validone 7-phosphate; Validoxylamine A 7'-phosphate; 2-Amino-5-epi-valiolone; 2-Aminovalienone; Cetoniacytone B; Validamycin B; Valienol 1-phosphate; GDP-valienol; Valienol 7-phosphate

Related pathways
* Pentose phosphate pathway; Amino sugar and nucleotide sugar metabolism
